Hydrogen sulfide biosynthesis in Pseudoalteromonas espejiana

Class: Sulfur metabolism. Proteins placed by automatic annotation (unreviewed entries).

Sub-pathway: sulfite from sulfate
Step 1 of 3: sulfate adenylyltransferase (EC 2.7.7.4). Genes: cysN (PES01_23530, A0A510XWY0), cysD (PES01_23540, A0A510XX49)
  sulfate + ATP + H(+) = adenosine 5'-phosphosulfate + diphosphate [RHEA:18133]
Step 2 of 3: adenylyl-sulfate kinase (EC 2.7.1.25). Genes: cysC (PES01_23510, A0A510XWT3)
  adenosine 5'-phosphosulfate + ATP = 3'-phosphoadenylyl sulfate + ADP + H(+) [RHEA:24152]
Step 3 of 3: phosphoadenylyl-sulfate reductase (thioredoxin) (EC 1.8.4.8). Genes: cysH (PES01_25850, A0A510XXG8)
  [thioredoxin]-disulfide + sulfite + adenosine 3',5'-bisphosphate + 2 H(+) = [thioredoxin]-dithiol + 3'-phosphoadenylyl sulfate [RHEA:11724]

Sub-pathway: hydrogen sulfide from sulfite (NADPH route)
Step 1 of 1: assimilatory sulfite reductase (NADPH) (EC 1.8.1.2). Genes: PES01_25870 (A0A510XXK4), cysI (PES01_25860, A0A510XYM4)
  hydrogen sulfide + 3 NADP(+) + 3 H2O = sulfite + 3 NADPH + 4 H(+) [RHEA:13801]
